Peptidoglycan biosynthesis - Staphylococcus warneri
KEGG pathway swa00550
Organism: Staphylococcus warneri (Prokaryotes > Bacteria > Bacilli > Staphylococcus)
Genes are placed on KEGG's reference pathway by orthology. The organism may not use every step.
Class: Metabolism > Glycan biosynthesis and metabolism

Peptidoglycan is a macromolecule made of long aminosugar strands cross-linked by short peptides. It forms the cell wall in bacteria surrounding the cytoplasmic membrane. The glycan strands are typically comprised of repeating N-acetylglucosamine (GlcNAc) and N-acetylmuramic acid (MurNAc) disaccharides. Each MurNAc is linked to a peptide of three to five amino acid residues. Disaccharide subunits are first assembled on the cytoplasmic side of the bacterial membrane on a polyisoprenoid anchor (lipid I and II). Polymerization of disaccharide subunits by transglycosylases and cross-linking of glycan strands by transpeptidases occur on the other side of the membrane. Bacterial cell wall biosynthesis inhibitors form a major class of antibiotics.

Reactions
UDP-N-acetyl-alpha-D-glucosamine => UDP-N-acetyl-3-(1-carboxyvinyl)-D-glucosamine. Phosphoenolpyruvate + UDP-N-acetyl-alpha-D-glucosamine <=> UDP-N-acetyl-3-(1-carboxyvinyl)-D-glucosamine + Orthophosphate (R00660, EC 2.5.1.7). Catalysed by UDP-N-acetylglucosamine 1-carboxyvinyltransferase: A284_03845, A284_03965.
UDP-N-acetyl-3-(1-carboxyvinyl)-D-glucosamine => UDP-N-acetylmuramate. UDP-N-acetylmuramate + NAD+ <=> UDP-N-acetyl-3-(1-carboxyvinyl)-D-glucosamine + NADH + H+ (R03191, EC 1.3.1.98). Catalysed by UDP-N-acetylmuramate dehydrogenase: murB (A284_09620).
UDP-N-acetylmuramate => UDP-N-acetylmuramoyl-L-alanine. ATP + UDP-N-acetylmuramate + L-Alanine <=> ADP + Orthophosphate + UDP-N-acetylmuramoyl-L-alanine (R03193, EC 6.3.2.8). Catalysed by UDP-N-acetylmuramate--alanine ligase: murC (A284_05080).
UDP-N-acetylmuramoyl-L-alanine => UDP-N-acetylmuramoyl-L-alanyl-D-glutamate. ATP + UDP-N-acetylmuramoyl-L-alanine + D-Glutamate <=> ADP + Orthophosphate + UDP-N-acetylmuramoyl-L-alanyl-D-glutamate (R02783, EC 6.3.2.9). Catalysed by UDP-N-acetylmuramoylalanine--D-glutamate ligase: murD (A284_07700).
UDP-N-acetylmuramoyl-L-alanyl-D-glutamate => UDP-N-acetylmuramoyl-L-alanyl-gamma-D-glutamyl-L-lysine. ATP + UDP-N-acetylmuramoyl-L-alanyl-D-glutamate + L-Lysine <=> ADP + Orthophosphate + UDP-N-acetylmuramoyl-L-alanyl-gamma-D-glutamyl-L-lysine (R02786, EC 6.3.2.7). Catalysed by UDP-N-acetylmuramoyl-L-alanyl-D-glutamate-L-lysine ligase: A284_08685.
UDP-N-acetylmuramoyl-L-alanyl-gamma-D-glutamyl-L-lysine + D-Alanyl-D-alanine => UDPMurNAc(oyl-L-Ala-D-gamma-Glu-L-Lys-D-Ala-D-Ala). ATP + UDP-N-acetylmuramoyl-L-alanyl-gamma-D-glutamyl-L-lysine + D-Alanyl-D-alanine <=> ADP + Orthophosphate + UDPMurNAc(oyl-L-Ala-D-gamma-Glu-L-Lys-D-Ala-D-Ala) (R04573, EC 6.3.2.10). Catalysed by UDP-N-acetylmuramoyl-tripeptide--D-alanyl-D-alanine ligase: A284_04060.
UDPMurNAc(oyl-L-Ala-D-gamma-Glu-L-Lys-D-Ala-D-Ala) + di-trans,poly-cis-Undecaprenyl phosphate => MurAc(oyl-L-Ala-D-gamma-Glu-L-Lys-D-Ala-D-Ala)-diphospho-undecaprenol. UDPMurNAc(oyl-L-Ala-D-gamma-Glu-L-Lys-D-Ala-D-Ala) + di-trans,poly-cis-Undecaprenyl phosphate <=> UMP + MurAc(oyl-L-Ala-D-gamma-Glu-L-Lys-D-Ala-D-Ala)-diphospho-undecaprenol (R05629, EC 2.7.8.13). Catalysed by phospho-N-acetylmuramoyl-pentapeptide-transferase: mraY (A284_07705).
MurAc(oyl-L-Ala-D-gamma-Glu-L-Lys-D-Ala-D-Ala)-diphospho-undecaprenol => Undecaprenyl-diphospho-N-acetylmuramoyl-(N-acetylglucosamine)-L-alanyl-gamma-D-glutamyl-L-lysyl-D-alanyl-D-alanine. MurAc(oyl-L-Ala-D-gamma-Glu-L-Lys-D-Ala-D-Ala)-diphospho-undecaprenol + UDP-N-acetyl-alpha-D-glucosamine <=> Undecaprenyl-diphospho-N-acetylmuramoyl-(N-acetylglucosamine)-L-alanyl-gamma-D-glutamyl-L-lysyl-D-alanyl-D-alanine + UDP (R05662, EC 2.4.1.227). Catalysed by UDP-N-acetylglucosamine--N-acetylmuramyl-(pentapeptide) pyrophosphoryl-undecaprenol N-acetylglucosamine transferase: murG (A284_06550).
Undecaprenyl-diphospho-N-acetylmuramoyl-(N-acetylglucosamine)-L-alanyl-gamma-D-glutamyl-L-lysyl-D-alanyl-D-alanine => Undecaprenyl-diphospho-N-acetylmuramoyl-(N-acetylglucosamine)-L-alanyl-D-isoglutaminyl-L-lysyl-D-alanyl-D-alanine. ATP + Undecaprenyl-diphospho-N-acetylmuramoyl-(N-acetylglucosamine)-L-alanyl-gamma-D-glutamyl-L-lysyl-D-alanyl-D-alanine + Ammonia <=> ADP + Orthophosphate + Undecaprenyl-diphospho-N-acetylmuramoyl-(N-acetylglucosamine)-L-alanyl-D-isoglutaminyl-L-lysyl-D-alanyl-D-alanine (R05030, EC 6.3.5.13). Catalysed by lipid II isoglutaminyl synthase (glutamine-hydrolysing): A284_04540; lipid II isoglutaminyl synthase (glutamine-hydrolysing): A284_04535.
Undecaprenyl-diphospho-N-acetylmuramoyl-(N-acetylglucosamine)-L-alanyl-D-isoglutaminyl-L-lysyl-D-alanyl-D-alanine => Undecaprenyl-diphospho-N-acetylmuramoyl-(N-acetylglucosamine)-L-alanyl-D-isoglutaminyl-L-lysyl-(glycyl)-D-alanyl-D-alanine. Glycyl-tRNA(Gly) + Undecaprenyl-diphospho-N-acetylmuramoyl-(N-acetylglucosamine)-L-alanyl-D-isoglutaminyl-L-lysyl-D-alanyl-D-alanine <=> tRNA(Gly) + Undecaprenyl-diphospho-N-acetylmuramoyl-(N-acetylglucosamine)-L-alanyl-D-isoglutaminyl-L-lysyl-(glycyl)-D-alanyl-D-alanine (R08776, EC 2.3.2.16). Catalysed by peptidoglycan pentaglycine glycine transferase (the first glycine): A284_03255.
Undecaprenyl-diphospho-N-acetylmuramoyl-(N-acetylglucosamine)-L-alanyl-D-isoglutaminyl-L-lysyl-(glycyl)-D-alanyl-D-alanine => Undecaprenyl-diphospho-N-acetylmuramoyl-(N-acetylglucosamine)-L-alanyl-D-isoglutaminyl-L-lysyl-(glycyl)3-D-alanyl-D-alanine. 2 Glycyl-tRNA(Gly) + Undecaprenyl-diphospho-N-acetylmuramoyl-(N-acetylglucosamine)-L-alanyl-D-isoglutaminyl-L-lysyl-(glycyl)-D-alanyl-D-alanine <=> 2 tRNA(Gly) + Undecaprenyl-diphospho-N-acetylmuramoyl-(N-acetylglucosamine)-L-alanyl-D-isoglutaminyl-L-lysyl-(glycyl)3-D-alanyl-D-alanine (R08777, EC 2.3.2.17). Catalysed by peptidoglycan pentaglycine glycine transferase (the second and third glycine): A284_06765.
Undecaprenyl-diphospho-N-acetylmuramoyl-(N-acetylglucosamine)-L-alanyl-D-isoglutaminyl-L-lysyl-(glycyl)3-D-alanyl-D-alanine => Undecaprenyl-diphospho-N-acetylmuramoyl-(N-acetylglucosamine)-L-alanyl-D-isoglutaminyl-L-lysyl-(glycyl)5-D-alanyl-D-alanine. 2 Glycyl-tRNA(Gly) + Undecaprenyl-diphospho-N-acetylmuramoyl-(N-acetylglucosamine)-L-alanyl-D-isoglutaminyl-L-lysyl-(glycyl)3-D-alanyl-D-alanine <=> 2 tRNA(Gly) + Undecaprenyl-diphospho-N-acetylmuramoyl-(N-acetylglucosamine)-L-alanyl-D-isoglutaminyl-L-lysyl-(glycyl)5-D-alanyl-D-alanine (R08778, EC 2.3.2.18). Catalysed by peptidoglycan pentaglycine glycine transferase (the fourth and fifth glycine): A284_06760.
Undecaprenyl-diphospho-N-acetylmuramoyl-(N-acetylglucosamine)-L-alanyl-gamma-D-glutamyl-L-lysyl-(L-alanyl)-D-alanyl-D-alanine => Undecaprenyl-diphospho-N-acetylmuramoyl-(N-acetylglucosamine)-L-alanyl-gamma-D-glutamyl-L-lysyl-(L-alanyl-L-alanyl)-D-alanyl-D-alanine. L-Alanyl-tRNA + Undecaprenyl-diphospho-N-acetylmuramoyl-(N-acetylglucosamine)-L-alanyl-gamma-D-glutamyl-L-lysyl-(L-alanyl)-D-alanyl-D-alanine <=> tRNA(Ala) + Undecaprenyl-diphospho-N-acetylmuramoyl-(N-acetylglucosamine)-L-alanyl-gamma-D-glutamyl-L-lysyl-(L-alanyl-L-alanyl)-D-alanyl-D-alanine (R08780, EC 2.3.2.-). Catalysed by alanine adding enzyme: A284_11690.
UDP-N-acetylmuramoyl-L-alanyl-gamma-D-glutamyl-meso-2,6-diaminopimelate + D-Alanyl-D-alanine => UDP-N-acetylmuramoyl-L-alanyl-D-glutamyl-6-carboxy-L-lysyl-D-alanyl-D-alanine. ATP + UDP-N-acetylmuramoyl-L-alanyl-gamma-D-glutamyl-meso-2,6-diaminopimelate + D-Alanyl-D-alanine <=> ADP + Orthophosphate + UDP-N-acetylmuramoyl-L-alanyl-D-glutamyl-6-carboxy-L-lysyl-D-alanyl-D-alanine (R04617, EC 6.3.2.10). Catalysed by UDP-N-acetylmuramoyl-tripeptide--D-alanyl-D-alanine ligase: A284_04060.
UDP-N-acetylmuramoyl-L-alanyl-D-glutamyl-6-carboxy-L-lysyl-D-alanyl-D-alanine + di-trans,poly-cis-Undecaprenyl phosphate => Undecaprenyl-diphospho-N-acetylmuramoyl-L-alanyl-D-glutamyl-meso-2,6-diaminopimeloyl-D-alanyl-D-alanine. UDP-N-acetylmuramoyl-L-alanyl-D-glutamyl-6-carboxy-L-lysyl-D-alanyl-D-alanine + di-trans,poly-cis-Undecaprenyl phosphate <=> UMP + Undecaprenyl-diphospho-N-acetylmuramoyl-L-alanyl-D-glutamyl-meso-2,6-diaminopimeloyl-D-alanyl-D-alanine (R05630, EC 2.7.8.13). Catalysed by phospho-N-acetylmuramoyl-pentapeptide-transferase: mraY.
Undecaprenyl-diphospho-N-acetylmuramoyl-L-alanyl-D-glutamyl-meso-2,6-diaminopimeloyl-D-alanyl-D-alanine => Undecaprenyl-diphospho-N-acetylmuramoyl-(N-acetylglucosamine)-L-alanyl-D-glutamyl-meso-2,6-diaminopimeloyl-D-alanyl-D-alanine. Undecaprenyl-diphospho-N-acetylmuramoyl-L-alanyl-D-glutamyl-meso-2,6-diaminopimeloyl-D-alanyl-D-alanine + UDP-N-acetyl-alpha-D-glucosamine <=> Undecaprenyl-diphospho-N-acetylmuramoyl-(N-acetylglucosamine)-L-alanyl-D-glutamyl-meso-2,6-diaminopimeloyl-D-alanyl-D-alanine + UDP (R05032, EC 2.4.1.227). Catalysed by UDP-N-acetylglucosamine--N-acetylmuramyl-(pentapeptide) pyrophosphoryl-undecaprenol N-acetylglucosamine transferase: murG.
UDP-N-acetyl-3-(1-carboxyvinyl)-D-glucosamine => UDP-N-acetylmuramate. UDP-N-acetylmuramate + NADP+ <=> UDP-N-acetyl-3-(1-carboxyvinyl)-D-glucosamine + NADPH + H+ (R03192, EC 1.3.1.98). Catalysed by UDP-N-acetylmuramate dehydrogenase: murB.
D-Alanine <=> D-Alanyl-D-alanine. ATP + 2 D-Alanine <=> ADP + Orthophosphate + D-Alanyl-D-alanine (R01150, EC 6.3.2.4). Catalysed by D-alanine-D-alanine ligase: ddl (A284_04055).
di-trans,poly-cis-Undecaprenol => di-trans,poly-cis-Undecaprenyl phosphate. ATP + di-trans,poly-cis-Undecaprenol <=> ADP + di-trans,poly-cis-Undecaprenyl phosphate (R05626, EC 2.7.1.66). Catalysed by undecaprenol kinase: A284_05870.
trans,trans-Farnesyl diphosphate => di-trans,poly-cis-Undecaprenyl diphosphate. trans,trans-Farnesyl diphosphate + 8 Isopentenyl diphosphate <=> di-trans,poly-cis-Undecaprenyl diphosphate + 8 Diphosphate (R06447, EC 2.5.1.31). Catalysed by undecaprenyl diphosphate synthase: A284_07320.
di-trans,poly-cis-Undecaprenyl diphosphate => di-trans,poly-cis-Undecaprenyl phosphate. di-trans,poly-cis-Undecaprenyl diphosphate + H2O <=> di-trans,poly-cis-Undecaprenyl phosphate + Orthophosphate (R05627, EC 3.6.1.27). Catalysed by undecaprenyl-diphosphatase: A284_09895.

Other genes on the map
A284_06420: penicillin-binding protein 2 [K05366; EC 2.4.99.28, 3.4.16.4]
A284_08265: cell division protein [K03588; EC 2.4.99.28]
A284_00760: penicillin binding protein 4 [K07258; EC 3.4.16.4]
A284_10115: penicillin-binding protein 4 [K07258; EC 3.4.16.4]
A284_00775: hypothetical protein [K07260; EC 3.4.17.14]
A284_05125: hypothetical protein [K12551; EC 2.4.99.28]
A284_04620: glycosyltransferase [K04478; EC 2.4.99.28]
A284_07710: penicillin-binding protein 1 [K12552; EC 3.4.-.-]
A284_05955: penicillin-binding protein 3 [K12553; EC 3.4.-.-]
